# Multi-process regulation > UPR (Unfolded Protein Response) signalling > IRE1-bZIP60 pathway > bifunctional protein kinase and ribonuclease (IRE1)

Organism: Lonicera japonica
Source: MapMan bin assignment (PLAZA 5.0)

Genes assigned to this bin (2):
- Lj2C501T12
- Lj4A810T53

Identifier: 27.11.1.1
Parent bin: Multi-process regulation > UPR (Unfolded Protein Response) signalling > IRE1-bZIP60 pathway
